# Protein homeostasis > ubiquitin-proteasome system > membrane-associated protein degradation > ER-associated protein degradation (ERAD) > HRD1 E3 ubiquitin ligase complex > E2 ubiquitin-conjugating component Ubc7/13/14

Organism: Oryza sativa Japonica Group
Source: MapMan bin assignment (MapMan store resource 541)

Genes assigned to this bin (2):
- LOC4327386 (ubiquitin-conjugating enzyme E2 7)
- LOC4339013 (ubiquitin-conjugating enzyme E2 7)

Identifier: 19.2.4.2.1.2
Parent bin: Protein homeostasis > ubiquitin-proteasome system > membrane-associated protein degradation > ER-associated protein degradation (ERAD) > HRD1 E3 ubiquitin ligase complex
